Organism: Pyrus ussuriensis x Pyrus communis. Proteins placed by automatic annotation (unreviewed entries).

Sub-pathway: glutathione from L-cysteine and L-glutamate
Step 1 of 2: glutamate--cysteine ligase (EC 6.3.2.2). Genes: D8674_028978 (A0A5N5I2K7)
  L-cysteine + L-glutamate + ATP = gamma-L-glutamyl-L-cysteine + ADP + phosphate + H(+) [RHEA:13285]
Step 2 of 2: glutathione synthase (EC 6.3.2.3). Genes: D8674_007644 (A0A5N5HQI8)
  gamma-L-glutamyl-L-cysteine + glycine + ATP = glutathione + ADP + phosphate + H(+) [RHEA:13557]

Not placed at a step:
Other members. Genes: D8674_011768 (A0A5N5G4H2), D8674_028982 (A0A5N5HXT3)

Pathway: glutathione biosynthesis (sulfur metabolism) in Pyrus ussuriensis x Pyrus communis.
